A KEGG organism pathway
Organism: Sclerotinia sclerotiorum (Eukaryotes > Fungi > Ascomycetes > Leotiomycetes)
The steps and any description are KEGG's general ones. This genome's genes are matched to them by orthology.

Reaction sequence 1:
1. Acetyl-CoA + Oxaloacetate <=> Citrate. Citrate + CoA <=> Acetyl-CoA + H2O + Oxaloacetate (R00351, EC 2.3.3.1, 2.3.3.5). Catalysed by citrate synthase: SS1G_00242, SS1G_01625; 2-methylcitrate synthase: SS1G_04899.
2. Citrate <=> cis-Aconitate. Citrate <=> cis-Aconitate + H2O (R01325, EC 4.2.1.3). Catalysed by aconitate hydratase: SS1G_11047.
3. cis-Aconitate <=> Isocitrate. Isocitrate <=> cis-Aconitate + H2O (R01900, EC 4.2.1.3). Catalysed by aconitate hydratase: SS1G_11047.
4. Isocitrate => Glyoxylate. Isocitrate <=> Succinate + Glyoxylate (R00479, EC 4.1.3.1). Catalysed by isocitrate/methylisocitrate lyase: SS1G_04900, SS1G_04975.
5. Acetyl-CoA + Glyoxylate <=> (S)-Malate. (S)-Malate + CoA <=> Acetyl-CoA + H2O + Glyoxylate (R00472, EC 2.3.3.9). Catalysed by malate synthase: SS1G_05583.
6. (S)-Malate <=> Oxaloacetate. (S)-Malate + NAD+ <=> Oxaloacetate + NADH + H+ (R00342, EC 1.1.1.37). Catalysed by malate dehydrogenase: SS1G_08975, SS1G_13825.

Reaction sequence 2 (genes listed for only part of it):
1. D-Ribulose 1,5-bisphosphate => 2-Phosphoglycolate + 3-Phospho-D-glycerate. Reaction R03140. No gene is listed for this step.
2. 2-Phosphoglycolate => Glycolate. Reaction R01334. No gene is listed for this step.
3. Glycolate + Oxygen <=> Glyoxylate + Hydrogen peroxide. Reaction R00475. No gene is listed for this step.
4. Hydrogen peroxide => Oxygen. 2 Hydrogen peroxide <=> Oxygen + 2 H2O (R00009, EC 1.11.1.6). Catalysed by catalase: SS1G_00547, SS1G_01081, SS1G_02784, SS1G_05200, SS1G_05689, SS1G_06186, SS1G_09141, SS1G_09509.
5. From the product of step 3: Glyoxylate + L-Glutamate => 2-Oxoglutarate + Glycine. Glycine + 2-Oxoglutarate <=> Glyoxylate + L-Glutamate (R00372, EC 2.6.1.44). Catalysed by alanine-glyoxylate transaminase / serine-glyoxylate transaminase / serine-pyruvate transaminase: SS1G_10169.
  Alternative to step 5: Glyoxylate => Glycine. L-Alanine + Glyoxylate <=> Pyruvate + Glycine (R00369, EC 2.6.1.44). Catalysed by alanine-glyoxylate transaminase / serine-glyoxylate transaminase / serine-pyruvate transaminase: SS1G_10169.
6. Glycine => L-Serine. 5,10-Methylenetetrahydrofolate + Glycine + H2O <=> Tetrahydrofolate + L-Serine (R00945, EC 2.1.2.1). Catalysed by glycine hydroxymethyltransferase: SS1G_03729, SS1G_11816.
7. L-Serine + Glyoxylate <=> Hydroxypyruvate + Glycine (R00588, EC 2.6.1.45). Catalysed by alanine-glyoxylate transaminase / serine-glyoxylate transaminase / serine-pyruvate transaminase: SS1G_10169.
8. Hydroxypyruvate => D-Glycerate. D-Glycerate + NAD+ <=> Hydroxypyruvate + NADH + H+ (R01388, EC 1.1.1.26). Catalysed by glyoxylate reductase: SS1G_06731.
9. D-Glycerate => 3-Phospho-D-glycerate. ATP + D-Glycerate <=> ADP + 3-Phospho-D-glycerate (R01514, EC 2.7.1.31). Catalysed by D-glycerate 3-kinase: SS1G_09946.
10. From the product of step 7: Glycine => Ammonia. Glycine + Tetrahydrofolate + NAD+ <=> 5,10-Methylenetetrahydrofolate + Ammonia + CO2 + NADH + H+ (R01221, EC 1.4.1.27). Catalysed by glycine cleavage system P protein (glycine dehydrogenase): SS1G_03477; dihydrolipoyl dehydrogenase: SS1G_11008; glycine cleavage system T protein (aminomethyltransferase): SS1G_06759; glycine cleavage system H protein: SS1G_00048.

Further reactions:
  Acetyl-CoA => Acetoacetyl-CoA. 2 Acetyl-CoA <=> CoA + Acetoacetyl-CoA (R00238, EC 2.3.1.9). Catalysed by acetyl-CoA C-acetyltransferase: SS1G_02923, SS1G_12152.
  Formate <=> CO2. Formate + NAD+ <=> H+ + CO2 + NADH (R00519, EC 1.17.1.9). Catalysed by formate dehydrogenase: SS1G_09038.
  Oxalate => Oxalyl-CoA. ATP + Oxalate + CoA <=> AMP + Diphosphate + Oxalyl-CoA (R01558, EC 6.2.1.8). Catalysed by oxalate---CoA ligase: SS1G_10571.
  Glycolate <=> Glyoxylate. Glycolate + NAD+ <=> Glyoxylate + NADH + H+ (R00717, EC 1.1.1.26). Catalysed by glyoxylate reductase: SS1G_06731.
  L-Glutamate => L-Glutamine. ATP + L-Glutamate + Ammonia <=> ADP + Orthophosphate + L-Glutamine (R00253, EC 6.3.1.2). Catalysed by glutamine synthetase: SS1G_04895, SS1G_10424.
  Acetate => Acetyl-CoA. ATP + Acetate + CoA <=> AMP + Diphosphate + Acetyl-CoA (R00235, EC 6.2.1.1). Catalysed by acetyl-CoA synthetase: SS1G_05351.
  4-Hydroxy-2-oxoglutarate <=> Pyruvate + Glyoxylate (R00470, EC 4.1.3.16). Catalysed by 4-hydroxy-2-oxoglutarate aldolase: SS1G_02917, SS1G_04053.
  N-Formylderivatives => Formate. Formamide + H2O <=> Formate + Ammonia (R00524, EC 3.5.1.49). Catalysed by formamidase: SS1G_12029.
  N-Formylderivatives => Formate. 10-Formyltetrahydrofolate + H2O <=> Formate + Tetrahydrofolate (R00944, EC 3.5.1.10). Catalysed by formyltetrahydrofolate deformylase: SS1G_06272.
  N-Formylderivatives => Formate. L-Formylkynurenine + H2O <=> Formate + L-Kynurenine (R01959, EC 3.5.1.9). Catalysed by kynurenine formamidase: SS1G_14081.

Compounds on the reference map, across all species:
Oxygen; CO2; Ammonia; Pyruvate; Acetyl-CoA; L-Glutamate; 2-Oxoglutarate; Hydrogen peroxide; Acetate; Oxaloacetate; Glycine; Succinate; Glyoxylate; L-Aspartate; Formate; L-Glutamine; L-Serine; Succinyl-CoA; Propanoyl-CoA; Glycerone phosphate; Butanoyl-CoA; (S)-Malate; Citrate; Glycolate; Hydroxypyruvate; 3-Phospho-D-glycerate; Oxalate; D-Glycerate; Glycolaldehyde; Isocitrate; Oxalyl-CoA; Acetoacetyl-CoA; cis-Aconitate; meso-Tartaric acid; 2-Phospho-D-glycerate; (S)-Methylmalonyl-CoA; Formyl-CoA; Crotonoyl-CoA; Pentanoyl-CoA; (R,R)-Tartaric acid; Dihydroxyfumarate; 2-Phosphoglycolate; 4-Hydroxy-2-oxoglutarate; 2-Hydroxy-3-oxopropanoate; D-Ribulose 1,5-bisphosphate; (R)-Methylmalonyl-CoA; Ethylene glycol; Mesaconate; 3-Ethylmalate; 3-Oxalomalate; 3-Propylmalate; Formyl phosphate; 2-Hydroxy-3-oxoadipate; 2-Hydroxy-3-oxosuccinate; trans-2,3-Epoxysuccinate; (R)-3-Hydroxybutanoyl-CoA; L-threo-3-Methylaspartate; L-Malyl-CoA; Iminoaspartate; L-erythro-3-Methylmalyl-CoA; 2-Methylfumaryl-CoA; N-Formylderivatives; (2S)-Ethylmalonyl-CoA; (2S)-Methylsuccinyl-CoA; D-erythro-3-Hydroxyaspartate; (2R)-Ethylmalonyl-CoA; D-Ribulose 1-phosphate

Name of this pathway: Glyoxylate and dicarboxylate metabolism - Sclerotinia sclerotiorum
KEGG pathway ssl00630
Class: Metabolism > Carbohydrate metabolism

Modules complete in this genome:
  Glyoxylate cycle (M00012)
  Glycine cleavage system (M00621)

Related pathways:
  Glycolysis / Gluconeogenesis; Citrate cycle (TCA cycle); Pentose phosphate pathway; Ascorbate and aldarate metabolism; Fatty acid degradation; Purine metabolism; Alanine, aspartate and glutamate metabolism; Glycine, serine and threonine metabolism; Cysteine and methionine metabolism; Pyruvate metabolism; Carbon fixation by Calvin cycle; Vitamin B6 metabolism; Nitrogen metabolism
